Protein lipoylation via exogenous pathway in Clostridium tepidiprofundi DSM 19306

Class: Protein modification. Proteins placed by automatic annotation (unreviewed entries).

Sub-pathway: protein N(6)-(lipoyl)lysine from lipoate
Step 1 of 2: lipoate--protein ligase (EC 6.3.1.20). Genes: lplJ (CLTEP_06780, A0A151B5R7)
  L-lysyl-[lipoyl-carrier protein] + (R)-lipoate + ATP = N(6)-[(R)-lipoyl]-L-lysyl-[lipoyl-carrier protein] + AMP + diphosphate + H(+) [RHEA:49288]
